A KEGG organism pathway
Organism: Muntiacus reevesi (Reeves' muntjac) (Eukaryotes > Animals > Mammals > Artiodactyla)
Projected from a reference pathway through KEGG orthologs, so not all of it need apply to this organism.

[Interactions and regulation (reference wiring, genes placed by orthology)]
  UBA1/UBA7 binds UBA52 group (UBA52, RPS27A, UBB, UBC, 136153689 [RP-S27Ae]).
  PRKN has lost its interaction with UBE2L3, the complex of PSMA6 group (PSMA6, PSMA2, PSMA4, PSMA7, PSMA8, PSMA5, PSMA1, PSMA3, PSMB6, PSMB7, PSMB3, PSMB2, PSMB5, PSMB1, PSMB4) + PSMC2 group (PSMC2, PSMC1, PSMC4, PSMC6, PSMC3, PSMC5, PSMD2, PSMD1, PSMD3, PSMD9, PSMD12, PSMD11, PSMD6, PSMD7, PSMD13, PSMD4, PSMD14, PSMD8, ADRM1, SEM1), SNCA, GPR37, SEPTIN5 and SNCAIP.
  UBE2L3 binds UBA52 group.
  UBA52 group binds UBA52 group.
  SNCA inhibits the complex of PSMA6 group + PSMC2 group.
  SNCA inhibits HSPA5.
  HSPA5 inhibits ATF6, ERN1 and EIF2AK3.
  ATF6 induces expression of DDIT3.
  EIF2AK3 activates EIF2S1.
  EIF2S1 activates ATF4.
  ATF4 induces expression of DDIT3.
  ERN1 activates XBP1.
  Adenosine activates ADORA2A.
  ADORA2A activates GNAL/GNAS/136159457 [GNAS].
  GNAL/GNAS/136159457 [GNAS] activates ADCY5.
  ADCY5 activates 3',5'-Cyclic AMP.
  3',5'-Cyclic AMP activates PRKACB/PRKACA.
  Calcium cation activates CALM3 group (CALM3, CALM2, CALML6, CALML4, CALM1, 136145676 [CALM], 136158488 [CALM], 136160686 [CALM]).
  CALM3 group activates CAMK2D group (CAMK2D, CAMK2A, CAMK2G, CAMK2B).
  CAMK2D group activates MAPT by phosphorylation.
  PRKN activates PLCG1.
  PLCG1 activates D-myo-Inositol 1,4,5-trisphosphate and Diacylglycerol.
  D-myo-Inositol 1,4,5-trisphosphate activates ITPR1/ITPR2/ITPR3.
  ITPR1/ITPR2/ITPR3 activates Calcium cation.
  PRKN has lost its interaction with MAOA/MAOB.
  SNCA has lost its interaction with TH.
  Dopamine has lost its interaction with DRD2 and DRD1.
  DRD2 has lost its interaction with GNAI3/GNAI2/GNAI1.
  GNAI3/GNAI2/GNAI1 has lost its interaction with ADCY5.
  DRD1 has lost its interaction with GNAL/GNAS/136159457 [GNAS].
  GNAL/GNAS/136159457 [GNAS] has lost its interaction with ADCY5.
  ADCY5 has lost its interaction with 3',5'-Cyclic AMP.
  3',5'-Cyclic AMP has lost its interaction with PRKACB/PRKACA.
  SNCA inhibits SLC18A2/SLC18A1.
  Rotenone inhibits ND1 group (ND1, ND3, ND4, ND4L, ND5, ND6, NDUFV1, NDUFV2, NDUFV3, NDUFA1, NDUFA2, NDUFA3, COXFA4L2, COXFA4, NDUFA5, NDUFA6, NDUFA7, NDUFA8, NDUFA9, NDUFA10, NDUFAB1, NDUFA11, NDUFA12, NDUFA13, NDUFB1, NDUFB2, NDUFB3, NDUFB4, NDUFB5, NDUFB6, NDUFB7, NDUFB8, NDUFB9, NDUFB10, NDUFB11, NDUFS1, NDUFS2, NDUFS3, NDUFS4, NDUFS5, NDUFS6, NDUFS7, NDUFS8, NDUFC1, NDUFC2, 136167645 [NDUFA1], 136161767 [NDUFA12], 136172672 [NDUFA12]).
  Manganese inhibits SDHA group (SDHA, SDHB, SDHC, SDHD).
  1-Methyl-4-phenylpyridinium inhibits ND1 group.
  PINK1 inhibits ND1 group.
  SNCA inhibits ND1 group.
  Calcium cation activates VDAC1 group (VDAC1, SLC25A31, SLC25A5, SLC25A6, SLC25A4, PPIF, VDAC2, VDAC3).
  PINK1 has lost its interaction with HTRA2.
  APAF1 activates CASP9.
  CASP9 activates CASP3.
  Maneb inhibits UQCRFS1 group (UQCRFS1, CYTB, CYC1, UQCRC1, UQCRC2, UQCRH, UQCRQ, UQCR10, UQCR11, 136170731 [QCR7]).
  PINK1 has lost its interaction with PRKN.
  PRKN has lost its interaction with MFN1/MFN2.
  PARK7/136170582 [PARK7] has lost its interaction with 136157257 [BCL2L1]/136164036 [BCL2L1].
  136157257 [BCL2L1]/136164036 [BCL2L1] has lost its interaction with BAX.
  PRKN has lost its interaction with BAX.
  SNCA inhibits KIF5B group (KIF5B, KIF5C, KIF5A, KLC1, KLC4, KLC3, KLC2).
  TUBAL3 group (TUBAL3, 136145967 [TUBA], 136163205 [TUBA], 136164894 [TUBA], 136167160 [TUBA], 136167161 [TUBA], 136167162 [TUBA], 136167164 [TUBA], 136173682 [TUBA]) binds TUBB2B group (TUBB2B, TUBB, TUBB2A, TUBB4A, TUBB1, TUBB4B, TUBB6, 136157441 [TUBB], 136164548 [TUBB]).
  Reactive oxygen species inhibits KEAP1 and TXN2/TXN.
  TXN2/TXN inhibits the complex of DAXX + MAP3K5.
  The complex of DAXX + MAP3K5 activates MAPK10/MAPK9/MAPK8.
  KEAP1 inhibits NFE2L2.
  NFE2L2 induces expression of TXN2/TXN.
  DAXX has lost its interaction with PARK7/136170582 [PARK7] and TP53.
  PARK7/136170582 [PARK7] has lost its interaction with the complex of DAXX + MAP3K5, NFE2L2 and TP53.
  TP53 induces expression of DUSP1.

[Genes]
  SDHA (136146646): succinate dehydrogenase (ubiquinone) flavoprotein subunit [K00234; EC 1.3.5.1]
  SDHB (136164637): succinate dehydrogenase (ubiquinone) iron-sulfur subunit [K00235; EC 1.3.5.1]
  SDHC (136176570): succinate dehydrogenase (ubiquinone) cytochrome b560 subunit [K00236]
  SDHD (136174568): succinate dehydrogenase (ubiquinone) membrane anchor subunit [K00237]
  MAOA (136153344): monoamine oxidase [K00274; EC 1.4.3.4]
  MAOB (136153814): monoamine oxidase [K00274; EC 1.4.3.4]
  UQCRFS1 (136160821): ubiquinol-cytochrome c reductase iron-sulfur subunit [K00411; EC 7.1.1.8]
  CYTB (805182): ubiquinol-cytochrome c reductase cytochrome b subunit [K00412]
  CYC1 (136144843): ubiquinol-cytochrome c reductase cytochrome c1 subunit [K00413]
  UQCRC1 (136166858): ubiquinol-cytochrome c reductase core subunit 1 [K00414]
  UQCRC2 (136160592): ubiquinol-cytochrome c reductase core subunit 2 [K00415]
  UQCRH (136152488): ubiquinol-cytochrome c reductase subunit 6 [K00416]
  136170731: cytochrome b-c1 complex subunit 7 [K00417]
  UQCRQ (136156105): ubiquinol-cytochrome c reductase subunit 8 [K00418]
  UQCR10 (136145734): ubiquinol-cytochrome c reductase subunit 9 [K00419]
  UQCR11 (136156090): ubiquinol-cytochrome c reductase subunit 10 [K00420]
  TH (136169005): tyrosine 3-monooxygenase [K00501; EC 1.14.16.2]
  PLCG1 (136159600): phosphatidylinositol phospholipase C, gamma-1 [K01116; EC 3.1.4.11]
  APAF1 (136169534): apoptotic protease-activating factor [K02084]
  ATP8 (805174): F-type H+-transporting ATPase subunit 8 [K02125]
  ATP6 (805175): F-type H+-transporting ATPase subunit a [K02126]
  ATP5PB (136147623): F-type H+-transporting ATPase subunit b [K02127]
  ATP5MC1 (136149980): F-type H+-transporting ATPase subunit c [K02128]
  ATP5MC3 (136165396): F-type H+-transporting ATPase subunit c [K02128]
  ATP5MC2 (136167081): F-type H+-transporting ATPase subunit c [K02128]
  ATP5PF (136152264): F-type H+-transporting ATPase subunit 6 [K02131]
  ATP5F1A (136166443): F-type H+-transporting ATPase subunit alpha [K02132]
  ATP5F1B (136167319): F-type H+-transporting ATPase subunit beta [K02133; EC 7.1.2.2]
  ATP5F1D (136156077): F-type H+-transporting ATPase subunit delta [K02134]
  ATP5F1E (136159452): F-type H+-transporting ATPase subunit epsilon [K02135]
  ATP5F1C (136159131): F-type H+-transporting ATPase subunit gamma [K02136]
  ATP5PO (136152423): F-type H+-transporting ATPase subunit O [K02137]
  ATP5PD (136149803): F-type H+-transporting ATPase subunit d [K02138]
  BAX (136158867): apoptosis regulator BAX [K02159]
  136145676: calmodulin-1-like [K02183]
  136158488: calmodulin-like [K02183]
  136160686: calmodulin-1-like [K02183]
  CALM3 (136161478): (RefSeq) calmodulin-3 [K02183]
  CALM2 (136164408): (RefSeq) calmodulin-2 isoform X1 [K02183]
  CALML6 (136169377): (RefSeq) LOW QUALITY PROTEIN: calmodulin-like protein 6 [K02183]
  CALML4 (136171819): (RefSeq) calmodulin-like protein 4 [K02183]
  CALM1 (136172483): (RefSeq) calmodulin-1 isoform X1 [K02183]
  CASP3 (136176683): caspase 3 [K02187; EC 3.4.22.56]
  COX1 (805183): cytochrome c oxidase subunit 1 [K02256; EC 7.1.1.9]
  COX3 (805176): cytochrome c oxidase subunit 3 [K02262]
  COX4I2 (136159494): cytochrome c oxidase subunit 4 [K02263]
  COX4I1 (136160898): cytochrome c oxidase subunit 4 [K02263]
  COX5A (136147228): cytochrome c oxidase subunit 5a [K02264]
  136149579: cytochrome c oxidase subunit 5b [K02265]
  COX5B (136164587): cytochrome c oxidase subunit 5b [K02265]
  COX6A1 (136146129): cytochrome c oxidase subunit 6a [K02266]
  136149523: cytochrome c oxidase subunit 6a [K02266]
  COX6A2 (136160707): cytochrome c oxidase subunit 6a [K02266]
  COX6B1 (136161278): cytochrome c oxidase subunit 6b [K02267]
  COX6B2 (136161746): cytochrome c oxidase subunit 6b [K02267]
  COX6C (136144996): cytochrome c oxidase subunit 6c [K02268]
  COX7A2 (136150682): cytochrome c oxidase subunit 7a [K02270]
  COX7A1 (136161265): cytochrome c oxidase subunit 7a [K02270]
  COX7A2L (136164438): cytochrome c oxidase subunit 7a [K02270]
  COX7B2 (136148074): cytochrome c oxidase subunit 7b [K02271]
  COX7B (136154113): cytochrome c oxidase subunit 7b [K02271]
  136162852: cytochrome c oxidase subunit 7c [K02272]
  COX7C (136168907): cytochrome c oxidase subunit 7c [K02272]
  COX8A (136168828): cytochrome c oxidase subunit 8 [K02273]
  DAXX (136151730): death-associated protein 6 [K02308]
  PSMA1 (136174477): (RefSeq) proteasome subunit alpha type-1 [K02725; EC 3.4.25.1]
  PSMA2 (136170814): 20S proteasome subunit alpha 2 [K02726; EC 3.4.25.1]
  PSMA3 (136172246): 20S proteasome subunit alpha 7 [K02727; EC 3.4.25.1]
  PSMA4 (136147527): 20S proteasome subunit alpha 3 [K02728; EC 3.4.25.1]
  PSMA5 (136148039): 20S proteasome subunit alpha 5 [K02729; EC 3.4.25.1]
  PSMA6 (136147248): 20S proteasome subunit alpha 1 [K02730; EC 3.4.25.1]
  PSMA7 (136159443): 20S proteasome subunit alpha 4 [K02731; EC 3.4.25.1]
  PSMA8 (136167640): 20S proteasome subunit alpha 4 [K02731; EC 3.4.25.1]
  PSMB1 (136165058): 20S proteasome subunit beta 6 [K02732; EC 3.4.25.1]
  PSMB2 (136154325): 20S proteasome subunit beta 4 [K02734; EC 3.4.25.1]
  PSMB3 (136149988): 20S proteasome subunit beta 3 [K02735; EC 3.4.25.1]
  PSMB4 (136162073): 20S proteasome subunit beta 7 [K02736; EC 3.4.25.1]
  PSMB5 (136171564): 20S proteasome subunit beta 5 [K02737; EC 3.4.25.1]
  PSMB6 (136149891): 20S proteasome subunit beta 1 [K02738; EC 3.4.25.1]
  PSMB7 (136163792): 20S proteasome subunit beta 2 [K02739; EC 3.4.25.1]
  UBA52 (136155556): ubiquitin-large subunit ribosomal protein L40e [K02927]
  136153689: ubiquitin-ribosomal protein eS31 fusion protein-like [K02977]
  RPS27A (136164382): (RefSeq) ubiquitin-ribosomal protein eS31 fusion protein [K02977]
  PSMD2 (136173342): 26S proteasome regulatory subunit N1 [K03028]
  PSMD4 (136145777): 26S proteasome regulatory subunit N10 [K03029]
  PSMD14 (136165336): 26S proteasome regulatory subunit N11 [K03030]
  PSMD8 (136161298): 26S proteasome regulatory subunit N12 [K03031]
  PSMD1 (136164842): 26S proteasome regulatory subunit N2 [K03032]
  PSMD3 (136149375): 26S proteasome regulatory subunit N3 [K03033]
  PSMD12 (136148985): 26S proteasome regulatory subunit N5 [K03035]
  PSMD11 (136149448): 26S proteasome regulatory subunit N6 [K03036]
  PSMD6 (136166706): 26S proteasome regulatory subunit N7 [K03037]
  PSMD7 (136161132): 26S proteasome regulatory subunit N8 [K03038]
  PSMD13 (136169900): 26S proteasome regulatory subunit N9 [K03039]
  PSMC2 (136170635): 26S proteasome regulatory subunit T1 [K03061]
  PSMC1 (136171514): 26S proteasome regulatory subunit T2 [K03062]
  PSMC4 (136161332): 26S proteasome regulatory subunit T3 [K03063]
  PSMC6 (136171557): 26S proteasome regulatory subunit T4 [K03064]
  PSMC3 (136174951): 26S proteasome regulatory subunit T5 [K03065]
  PSMC5 (136149229): 26S proteasome regulatory subunit T6 [K03066]
  UBA1 (136153520): (RefSeq) ubiquitin-like modifier-activating enzyme 1 [K03178; EC 6.2.1.45]
  EIF2S1 (136171472): translation initiation factor 2 subunit 1 [K03237]
  TXN2 (136170718): thioredoxin [K03671]
  TXN (136176555): thioredoxin [K03671]
  ND1 (805171): NADH-ubiquinone oxidoreductase chain 1 [K03878; EC 7.1.1.2]
  ND3 (805177): NADH-ubiquinone oxidoreductase chain 3 [K03880; EC 7.1.1.2]
  ND4 (805179): NADH-ubiquinone oxidoreductase chain 4 [K03881; EC 7.1.1.2]
  ND4L (805178): NADH-ubiquinone oxidoreductase chain 4L [K03882; EC 7.1.1.2]
  ND5 (805180): NADH-ubiquinone oxidoreductase chain 5 [K03883; EC 7.1.1.2]
  ND6 (805181): NADH-ubiquinone oxidoreductase chain 6 [K03884; EC 7.1.1.2]
  NDUFS1 (136164969): NADH dehydrogenase (ubiquinone) Fe-S protein 1 [K03934; EC 7.1.1.2]
  NDUFS2 (136176589): NADH dehydrogenase (ubiquinone) Fe-S protein 2 [K03935; EC 7.1.1.2]
  NDUFS3 (136176049): NADH dehydrogenase (ubiquinone) Fe-S protein 3 [K03936; EC 7.1.1.2]
  NDUFS4 (136146377): NADH dehydrogenase (ubiquinone) Fe-S protein 4 [K03937]
  NDUFS5 (136153846): NADH dehydrogenase (ubiquinone) Fe-S protein 5 [K03938]
  NDUFS6 (136146561): NADH dehydrogenase (ubiquinone) Fe-S protein 6 [K03939]
  NDUFS7 (136156081): NADH dehydrogenase (ubiquinone) Fe-S protein 7 [K03940; EC 7.1.1.2]
  NDUFS8 (136169808): NADH dehydrogenase (ubiquinone) Fe-S protein 8 [K03941; EC 7.1.1.2]
  NDUFV1 (136169803): NADH dehydrogenase (ubiquinone) flavoprotein 1 [K03942; EC 7.1.1.2]
  NDUFV2 (136166405): NADH dehydrogenase (ubiquinone) flavoprotein 2 [K03943; EC 7.1.1.2]
  NDUFV3 (136173219): NADH dehydrogenase (ubiquinone) flavoprotein 3 [K03944]
  NDUFA1 (136153672): NADH dehydrogenase (ubiquinone) 1 alpha subcomplex subunit 1 [K03945]
  136167645: NADH dehydrogenase (ubiquinone) 1 alpha subcomplex subunit 1 [K03945]
  NDUFA2 (136156193): NADH dehydrogenase (ubiquinone) 1 alpha subcomplex subunit 2 [K03946]
  NDUFA3 (136161775): NADH dehydrogenase (ubiquinone) 1 alpha subcomplex subunit 3 [K03947]
  COXFA4L2 (136167300): NADH dehydrogenase (ubiquinone) 1 alpha subcomplex subunit 4 [K03948]
  COXFA4 (136170873): NADH dehydrogenase (ubiquinone) 1 alpha subcomplex subunit 4 [K03948]
  NDUFA5 (136170584): NADH dehydrogenase (ubiquinone) 1 alpha subcomplex subunit 5 [K03949]
  NDUFA6 (136174697): NADH dehydrogenase (ubiquinone) 1 alpha subcomplex subunit 6 [K03950]
  NDUFA7 (136155785): NADH dehydrogenase (ubiquinone) 1 alpha subcomplex subunit 7 [K03951]
  NDUFA8 (136163809): NADH dehydrogenase (ubiquinone) 1 alpha subcomplex subunit 8 [K03952]
  NDUFA9 (136173161): NADH dehydrogenase (ubiquinone) 1 alpha subcomplex subunit 9 [K03953]
  NDUFA10 (136155449): NADH dehydrogenase (ubiquinone) 1 alpha subcomplex subunit 10 [K03954]
  NDUFAB1 (136158519): NADH dehydrogenase (ubiquinone) 1 alpha/beta subcomplex 1, acyl-carrier protein [K03955]
  NDUFA11 (136166757): NADH dehydrogenase (ubiquinone) 1 alpha subcomplex subunit 11 [K03956]
  NDUFB1 (136147519): NADH dehydrogenase (ubiquinone) 1 beta subcomplex subunit 1 [K03957]
  NDUFB2 (136170753): NADH dehydrogenase (ubiquinone) 1 beta subcomplex subunit 2 [K03958]
  NDUFB3 (136165004): NADH dehydrogenase (ubiquinone) 1 beta subcomplex subunit 3 [K03959]
  NDUFB4 (136173537): NADH dehydrogenase (ubiquinone) 1 beta subcomplex subunit 4 [K03960]
  NDUFB5 (136173527): NADH dehydrogenase (ubiquinone) 1 beta subcomplex subunit 5 [K03961]
  NDUFB6 (136148762): NADH dehydrogenase (ubiquinone) 1 beta subcomplex subunit 6 [K03962]
  NDUFB7 (136155634): NADH dehydrogenase (ubiquinone) 1 beta subcomplex subunit 7 [K03963]
  NDUFB8 (136160055): NADH dehydrogenase (ubiquinone) 1 beta subcomplex subunit 8 [K03964]
  NDUFB9 (136145215): NADH dehydrogenase (ubiquinone) 1 beta subcomplex subunit 9 [K03965]
  NDUFB10 (136160423): NADH dehydrogenase (ubiquinone) 1 beta subcomplex subunit 10 [K03966]
  NDUFC1 (136146117): NADH dehydrogenase (ubiquinone) 1 subunit C1 [K03967]
  NDUFC2 (136169307): NADH dehydrogenase (ubiquinone) 1 subunit C2 [K03968]
  DRD1 (136171825): dopamine receptor D1 [K04144]
  DRD2 (136174309): dopamine receptor D2 [K04145]
  GPR37 (136170949): prosaposin receptor [K04243]
  ADORA2A (136145640): adenosine receptor A2a [K04266]
  PRKACB (136149744): protein kinase A [K04345; EC 2.7.11.11]
  PRKACA (136155647): protein kinase A [K04345; EC 2.7.11.11]
  ATF4 (136174284): cyclic AMP-dependent transcription factor ATF-4 [K04374]
  MAPT (136149212): microtubule-associated protein tau [K04380]
  CASP9 (136168501): caspase 9 [K04399; EC 3.4.22.62]
  MAP3K5 (136165208): mitogen-activated protein kinase kinase kinase 5 [K04426; EC 2.7.11.25]
  MAPK10 (136152807): mitogen-activated protein kinase 8/9/10 (c-Jun N-terminal kinase) [K04440; EC 2.7.11.24]
  MAPK9 (136155485): mitogen-activated protein kinase 8/9/10 (c-Jun N-terminal kinase) [K04440; EC 2.7.11.24]
  MAPK8 (136159918): mitogen-activated protein kinase 8/9/10 (c-Jun N-terminal kinase) [K04440; EC 2.7.11.24]
  TP53 (136149830): tumor protein p53 [K04451]
  DDIT3 (136167294): DNA damage-inducible transcript 3 [K04452]
  CAMK2D (136147825): calcium/calmodulin-dependent protein kinase (CaM kinase) II [K04515; EC 2.7.11.17]
  CAMK2A (136156276): calcium/calmodulin-dependent protein kinase (CaM kinase) II [K04515; EC 2.7.11.17]
  CAMK2G (136159879): calcium/calmodulin-dependent protein kinase (CaM kinase) II [K04515; EC 2.7.11.17]
  CAMK2B (136170272): calcium/calmodulin-dependent protein kinase (CaM kinase) II [K04515; EC 2.7.11.17]
  SNCA (136147966): alpha-synuclein [K04528]
  UBE2L3 (136145639): ubiquitin-conjugating enzyme E2 L3 [K04552; EC 2.3.2.23]
  UBE2J2 (136168479): ubiquitin-conjugating enzyme E2 J2 [K04554; EC 2.3.2.23]
  UBE2G2 (136173327): ubiquitin-conjugating enzyme E2 G2 [K04555; EC 2.3.2.23]
  PRKN (136165103): parkin [K04556; EC 2.3.2.31]
  SEPTIN5 (136145845): septin 5 [K04557]
  SNCAIP (136167149): synphilin-1 [K04558]
  SOD1 (136152468): superoxide dismutase, Cu-Zn family [K04565; EC 1.15.1.1]
  136157257: bcl-2-like protein 1 [K04570]
  136164036: bcl-2-like protein 1 [K04570]
  GNAI3 (136147969): (RefSeq) guanine nucleotide-binding protein G(i) subunit alpha-3 [K04630]
  GNAI2 (136166807): (RefSeq) guanine nucleotide-binding protein G(i) subunit alpha-2 [K04630]
  GNAI1 (136171075): (RefSeq) guanine nucleotide-binding protein G(i) subunit alpha-1 [K04630]
  GNAS (136159455): (RefSeq) guanine nucleotide-binding protein G(s) subunit alpha isoforms XLas isoform X1 [K04632]
  136159457: neuroendocrine secretory protein 55 [K04632]
  GNAL (136166418): guanine nucleotide-binding protein G(olf) subunit alpha [K04633]
  ITPR1 (136166665): inositol 1,4,5-triphosphate receptor type 1 [K04958]
  ITPR2 (136171442): inositol 1,4,5-triphosphate receptor type 2 [K04959]
  ITPR3 (136151886): inositol 1,4,5-triphosphate receptor type 3 [K04960]
  RYR3 (136172605): ryanodine receptor 3 [K04963]
  SLC6A3 (136146507): solute carrier family 6 (neurotransmitter transporter, dopamine) member 3 [K05036]
  UCHL1 (136147845): ubiquitin carboxyl-terminal hydrolase L1 [K05611; EC 3.4.19.12]
  NFE2L2 (136165413): nuclear factor erythroid 2-related factor 2 [K05638]
  PARK7 (136168411): (RefSeq) Parkinson disease protein 7 [K05687; EC 3.5.1.124]
  136170582: Parkinson disease protein 7 homolog [K05687; EC 3.5.1.124]
  PINK1 (136164672): PTEN induced putative kinase 1 [K05688; EC 2.7.11.1]
  VDAC1 (136156112): voltage-dependent anion channel protein 1 [K05862]
  SLC25A31 (136145960): solute carrier family 25 (mitochondrial adenine nucleotide translocator), member 4/5/6/31 [K05863]
  SLC25A5 (136153416): solute carrier family 25 (mitochondrial adenine nucleotide translocator), member 4/5/6/31 [K05863]
  SLC25A6 (136153901): solute carrier family 25 (mitochondrial adenine nucleotide translocator), member 4/5/6/31 [K05863]
  SLC25A4 (136176663): solute carrier family 25 (mitochondrial adenine nucleotide translocator), member 4/5/6/31 [K05863]
  MFN2 (136168367): mitofusin 2 [K06030; EC 3.6.5.-]
  ADRM1 (136159438): 26S proteasome regulatory subunit N13 [K06691]
  PSMD9 (136145973): 26S proteasome regulatory subunit N4 [K06693]
  136145967: tubulin alpha-3 chain [K07374]
  TUBAL3 (136157845): (RefSeq) tubulin alpha chain-like 3 [K07374]
  136163205: tubulin alpha-1D chain [K07374]
  136164894: tubulin alpha-4A chain [K07374]
  136167160: tubulin alpha-1A chain [K07374]
  136167161: tubulin alpha-1C chain-like isoform X1 [K07374]
  136167162: tubulin alpha-1C chain isoform X1 [K07374]
  136167164: tubulin alpha-1B chain [K07374]
  136173682: tubulin alpha-8 chain isoform X1 [K07374]
  TUBB2B (136151400): (RefSeq) tubulin beta-2B chain [K07375]
  TUBB (136151868): (RefSeq) tubulin beta chain [K07375]
  TUBB2A (136151902): (RefSeq) tubulin beta-2A chain [K07375]
  TUBB4A (136155800): (RefSeq) tubulin beta-4A chain [K07375]
  TUBB1 (136157166): (RefSeq) tubulin beta-1 chain [K07375]
  136157441: tubulin beta-3 chain [K07375]
  TUBB4B (136163585): (RefSeq) tubulin beta-4B chain [K07375]
  136164548: tubulin beta-4B chain-like isoform X1 [K07375]
  TUBB6 (136166422): (RefSeq) tubulin beta-6 chain [K07375]
  ADCY5 (136173235): adenylate cyclase 5 [K08045; EC 4.6.1.1]
  SLC18A2 (136160154): MFS transporter, DHA1 family, solute carrier family 18 (vesicular amine transporter), member A1/2 [K08155]
  SLC18A1 (136176770): MFS transporter, DHA1 family, solute carrier family 18 (vesicular amine transporter), member A1/2 [K08155]
  HTRA2 (136164533): HtrA serine peptidase 2 [K08669; EC 3.4.21.108]
  UBC (136146104): ubiquitin B/C [K08770]
  UBB (136149136): (RefSeq) polyubiquitin-B [K08770]
  LRRK2 (136167209): (RefSeq) leucine-rich repeat serine/threonine-protein kinase 2 isoform X1 [K08844; EC 2.7.11.1]
  ERN1 (136149591): serine/threonine-protein kinase/endoribonuclease IRE1 [K08852; EC 2.7.11.1, 3.1.26.-]
  EIF2AK3 (136164343): eukaryotic translation initiation factor 2-alpha kinase 3 [K08860; EC 2.7.11.1]
  XBP1 (136145854): X box-binding protein 1 [K09027]
  ATF6 (136176487): cyclic AMP-dependent transcription factor ATF-6 alpha [K09054]
  HSPA5 (136163777): (RefSeq) endoplasmic reticulum chaperone BiP [K09490; EC 5.6.1.10]
  PPIF (136158126): peptidyl-prolyl isomerase F (cyclophilin D) [K09565; EC 5.2.1.8]
  KIF5B (136159231): (RefSeq) kinesin-1 heavy chain isoform X1 [K10396; EC 5.6.1.3]
  KIF5C (136165297): (RefSeq) kinesin heavy chain [K10396; EC 5.6.1.3]
  KIF5A (136166161): (RefSeq) kinesin heavy chain isoform X1 [K10396; EC 5.6.1.3]
  KLC1 (136146913): kinesin light chain [K10407]
  KLC4 (136151687): kinesin light chain [K10407]
  KLC3 (136161453): kinesin light chain [K10407]
  KLC2 (136169760): kinesin light chain [K10407]
  KEAP1 (136155731): kelch-like protein 19 [K10456]
  UBE2G1 (136148872): ubiquitin-conjugating enzyme E2 G1 [K10575; EC 2.3.2.23]
  UBE2J1 (136150658): ubiquitin-conjugating enzyme E2 J1 [K10578; EC 2.3.2.23]
  UBA7 (136166816): ubiquitin-activating enzyme E1-like [K10698; EC 6.2.1.45]
  SEM1 (136171002): 26 proteasome complex subunit DSS1 [K10881]
  NDUFB11 (136153261): NADH dehydrogenase (ubiquinone) 1 beta subcomplex subunit 11 [K11351]
  136161767: NADH dehydrogenase (ubiquinone) 1 alpha subcomplex subunit 12 [K11352]
  NDUFA12 (136167058): NADH dehydrogenase (ubiquinone) 1 alpha subcomplex subunit 12 [K11352]
  136172672: NADH dehydrogenase (ubiquinone) 1 alpha subcomplex subunit 12 [K11352]
  NDUFA13 (136155528): NADH dehydrogenase (ubiquinone) 1 alpha subcomplex subunit 13 [K11353]
  SLC39A1 (136145438): solute carrier family 39 (zinc transporter), member 1/2/3 [K14709]
  SLC39A3 (136155892): solute carrier family 39 (zinc transporter), member 1/2/3 [K14709]
  SLC39A2 (136171897): solute carrier family 39 (zinc transporter), member 1/2/3 [K14709]
  SLC39A4 (136144981): solute carrier family 39 (zinc transporter), member 4 [K14710]
  SLC39A5 (136167335): solute carrier family 39 (zinc transporter), member 5 [K14711]
  SLC39A6 (136166270): solute carrier family 39 (zinc transporter), member 6 [K14712]
  SLC39A7 (136151059): solute carrier family 39 (zinc transporter), member 7 [K14713]
  SLC39A8 (136148015): solute carrier family 39 (zinc transporter), member 8 [K14714]
  SLC39A9 (136171499): solute carrier family 39 (zinc transporter), member 9 [K14715]
  SLC39A10 (136165046): solute carrier family 39 (zinc transporter), member 10 [K14716]
  SLC39A11 (136149114): solute carrier family 39 (zinc transporter), member 11 [K14717]
  VDAC2 (136159888): voltage-dependent anion channel protein 2 [K15040]
  VDAC3 (136176499): voltage-dependent anion channel protein 3 [K15041]
  MCU (136159849): calcium uniporter protein, mitochondrial [K20858]
  DUSP1 (136146585): dual specificity protein phosphatase 1 [K21278; EC 3.1.3.16, 3.1.3.48]
  MFN1 (136173273): mitofusin 1 [K21356; EC 3.6.5.-]
  SLC11A2 (136167130): natural resistance-associated macrophage protein 2 [K21398]
  136167133: natural resistance-associated macrophage protein 2 [K21398]
  136167134: natural resistance-associated macrophage protein 2 [K21398]

The pathway described above: Parkinson disease - Muntiacus reevesi (Reeves' muntjac)
KEGG pathway mree05012
Class: Human Diseases > Neurodegenerative disease
